One subsystem of EMBL GEMs Desulfosporosinus acididurans M1, a genome-scale metabolic model of Desulfosporosinus acididurans M1: 9 reactions and 5 genes.
The model file names no subsystems; reactions are grouped by the subsystem or pathway that their identifiers have in BiGG, VMH, KEGG or MetaCyc, so a group may be only a fragment of its pathway.

reaction | equation | compartment | EC | gene rule | PMID
N-Acetylneuraminate pyruvate-lyase | N-Acetyl-D-mannosamine + H2O + Phosphoenolpyruvate => N-Acetylneuraminate + Phosphate | cytosol | 2.5.1.56 | WP_047809796.1 | -
Murein polymerizing transglycosylase | 2 Undecaprenyl-diphospho-N-acetylmuramoyl-(N-acetylglucosamine)-L-ala-D-glu-meso-2,6-diaminopimeloyl-D-ala-D-ala [cytosol] => 2 H+ [cytosol] + 2 Undecaprenyl diphosphate [cytosol] + Two linked disacharide pentapeptide murein units (uncrosslinked, middle of chain) [periplasm] | several | - | WP_047810926.1 or WP_047812017.1 or WP_053006520.1 | -
Murein crosslinking transpeptidase 1A:(A2pm->D-ala) (periplasm) | Two linked disacharide pentapeptide murein units (uncrosslinked, middle of chain) => D-Alanine + Two disacharide linked murein units, pentapeptide crosslinked tetrapeptide (A2pm->D-ala) (middle of chain) | periplasm | - | WP_047810027.1 or WP_053006520.1 | -
Murein L,D-carboxypeptidase (murein5px4p) (periplasm) | H2O + Two disacharide linked murein units, pentapeptide crosslinked tetrapeptide (A2pm->D-ala) (middle of chain) => D-Alanyl-D-alanine + Two disacharide linked murein units, tripeptide crosslinked tetrapeptide (A2pm->D-ala) (middle of chain) | periplasm | 3.4.17.13 | - | -
Murein crosslinking transpeptidase 1B:(A2pm->A2pm) (periplasm) | Two linked disacharide pentapeptide murein units (uncrosslinked, middle of chain) => D-Alanyl-D-alanine + Two disacharide linked murein units, pentapeptide corsslinked tripeptide (A2pm->A2pm) (middle of chain) | periplasm | - | WP_047810027.1 or WP_053006520.1 | -
Murein L,D-carboxypeptidase (murein5px3p) (periplasm) | H2O + Two disacharide linked murein units, pentapeptide corsslinked tripeptide (A2pm->A2pm) (middle of chain) => D-Alanyl-D-alanine + Two disacharide linked murein units, tripeptide crosslinked tripeptide (A2pm->A2pm) (middle of chain) | periplasm | 3.4.17.13 | - | -
Murein polymerizing transglycosylase 2 (three linked units) | Undecaprenyl-diphospho-N-acetylmuramoyl-(N-acetylglucosamine)-L-ala-D-glu-meso-2,6-diaminopimeloyl-D-ala-D-ala [cytosol] + Two linked disacharide pentapeptide murein units (uncrosslinked, middle of chain) [periplasm] => H+ [cytosol] + Undecaprenyl diphosphate [cytosol] + Three linked disacharide pentapeptide murein units (uncrosslinked, middle of chain) [periplasm] | several | - | WP_053006520.1 | -
Murein crosslinking transpeptidase 1A:(A2pm->D-ala) (periplasm) | Three linked disacharide pentapeptide murein units (uncrosslinked, middle of chain) => 2 D-Alanine + Three disacharide linked murein units (pentapeptide crosslinked tetrapeptide (A2pm->D-ala) tetrapeptide corsslinked tetrapeptide (A2pm->D-ala)) (middle of chain) | periplasm | - | WP_047810027.1 or WP_053006520.1 | -
Murein D,D-carboxypeptidase (murein5px4px4p) (periplasm) | H2O + Three disacharide linked murein units (pentapeptide crosslinked tetrapeptide (A2pm->D-ala) tetrapeptide corsslinked tetrapeptide (A2pm->D-ala)) (middle of chain) => D-Alanine + Three disacharide linked murein units (tetrapeptide crosslinked tetrapeptide (A2pm->D-ala) & tetrapeptide corsslinked tetrapeptide (A2pm->D-ala)) (middle of chain) | periplasm | 3.4.16.4 | - | -

Subsystem: Murein Biosynthesis